AMH
Organism: Pan troglodytes

Receptors in cell-cell communication lists:
AMHR2: listed by ConnectomeDB2025; inferred from the human pair; PMID 34155118
EGFR: listed by ConnectomeDB2025; inferred from the human pair; PMID 8596488